Galactose metabolism in unclassified Muribaculaceae (metagenomic species pangenome msp_0888)
Subsystem of Gut microbiome atlas model msp_0888, a genome-scale metabolic model of unclassified Muribaculaceae (metagenomic species pangenome msp_0888). It holds 12 reactions.
The model file names no subsystems; reactions are grouped by the subsystem or pathway that their identifiers have in BiGG, VMH, KEGG or MetaCyc, so a group may be only a fragment of its pathway.

1. UDPglucose 4-epimerase, EC 5.1.3.2
   UDP-glucose <-> UDP-galactose  (cytosol)

2. UDPglucose:alpha-D-galactose-1-phosphate uridylyltransferase, EC 2.7.7.12
   UDP-glucose + D-Galactose 1-phosphate <-> UDP-galactose + Glucose-1-phosphate  (cytosol)

3. alpha-D-Glucoside glucohydrolase, EC 3.2.1.20, 3.2.1.26, 3.2.1.48
   H2O + Sucrose -> D-Glucose + D-Fructose  (cytosol)

4. ATP:D-galactose 1-phosphotransferase, EC 2.7.1.6
   ATP + Galactose -> ADP + D-Galactose 1-phosphate  (cytosol)

5. Raffinose fructohydrolase, EC 3.2.1.26
   H2O + Melitose -> D-Fructose + Melibiose  (cytosol)

6. ATP:D-tagatose-6-phosphate 1-phosphotransferase, EC 2.7.1.11, 2.7.1.144, 2.7.1.145, 2.7.1.56
   ATP + D-Tagatose 6-phosphate -> ADP + D-Tagatose 1,6-biphosphate  (cytosol)

7. ITP:D-Tagatose 6-phosphate 1-phosphotransferase, EC 2.7.1.11
   ITP + D-Tagatose 6-phosphate <-> IDP + D-Tagatose 1,6-biphosphate  (cytosol)

8. CTP:D-Tagatose 6-phosphate 1-phosphotransferase, EC 2.7.1.11
   CTP + D-Tagatose 6-phosphate -> CDP + D-Tagatose 1,6-biphosphate  (cytosol)

9. UTP:D-Tagatose 6-phosphate 1-phosphotransferase, EC 2.7.1.11
   UTP + D-Tagatose 6-phosphate -> UDP + D-Tagatose 1,6-biphosphate  (cytosol)

10. Stachyose fructohydrolase, EC 3.2.1.26
   H2O + Stachyose -> D-Fructose + Manninotriose  (cytosol)

11. Protein-N(pai)-phosphohistidine:N-Acetyl-D-galactosamine, EC 2.7.1.69
   H+ + N-Acetyl-D-chondrosamine + Protein N-pros-phosphohistidine -> N-Acetyl-D-galactosamine 6-phosphate + Protein histidine  (cytosol)

12. Protein-N(pai)-phosphohistidine:D-Galactosamine, EC 2.7.1.69
   H+ + D-Chondrosamine + Protein N-pros-phosphohistidine -> D-Galactosamine 6-phosphate + Protein histidine  (cytosol)